Organism: Seonamhaeicola maritimus. Proteins placed by automatic annotation (unreviewed entries).

Sub-pathway: glutaryl-CoA from L-lysine
Step 6 of 6: dihydrolipoyllysine-residue succinyltransferase (EC 2.3.1.61). Genes: odhB (FUA22_12815, A0A5C7GII1)
  N(6)-[(R)-dihydrolipoyl]-L-lysyl-[protein] + succinyl-CoA = N(6)-[(R)-S(8)-succinyldihydrolipoyl]-L-lysyl-[protein] + CoA [RHEA:15213]

Pathway: L-lysine degradation via saccharopine pathway (amino-acid degradation) in Seonamhaeicola maritimus.
